# Ribosome - Escherichia ruysiae
KEGG pathway eruy03010
Organism: Escherichia ruysiae (Prokaryotes > Bacteria > Enterobacteria > Escherichia)
Derived from the reference map by orthology, which does not show that the pathway is active here.
Class: Genetic Information Processing > Translation

[Genes]
  rpsA (OSH18_05080): 30S ribosomal protein S1 [K02945]
  rpsB (OSH18_08770): 30S ribosomal protein S2 [K02967]
  rpsC (OSH18_10725): 30S ribosomal protein S3 [K02982]
  rpsD (OSH18_10635): 30S ribosomal protein S4 [K02986]
  rpsE (OSH18_10670): 30S ribosomal protein S5 [K02988]
  rpsF (OSH18_15350): 30S ribosomal protein S6 [K02990]
  rpsG (OSH18_10860): 30S ribosomal protein S7 [K02992]
  rpsH (OSH18_10685): 30S ribosomal protein S8 [K02994]
  rpsI (OSH18_10260): 30S ribosomal protein S9 [K02996]
  rpsJ (OSH18_10760): 30S ribosomal protein S10 [K02946]
  rpsK (OSH18_10640): 30S ribosomal protein S11 [K02948]
  rpsL (OSH18_10865): 30S ribosomal protein S12 [K02950]
  rpsM (OSH18_10645): 30S ribosomal protein S13 [K02952]
  rpsN (OSH18_10690): 30S ribosomal protein S14 [K02954]
  rpsO (OSH18_15815): 30S ribosomal protein S15 [K02956]
  rpsP (OSH18_18500): 30S ribosomal protein S16 [K02959]
  rpsQ (OSH18_10710): 30S ribosomal protein S17 [K02961]
  rpsR (OSH18_15360): 30S ribosomal protein S18 [K02963]
  rpsS (OSH18_10735): 30S ribosomal protein S19 [K02965]
  rpsT (OSH18_09490): 30S ribosomal protein S20 [K02968]
  rpsU (OSH18_16280): 30S ribosomal protein S21 [K02970]
  rplA (OSH18_14260): 50S ribosomal protein L1 [K02863]
  rplB (OSH18_10740): 50S ribosomal protein L2 [K02886]
  rplC (OSH18_10755): 50S ribosomal protein L3 [K02906]
  rplD (OSH18_10750): 50S ribosomal protein L4 [K02926]
  rplE (OSH18_10695): 50S ribosomal protein L5 [K02931]
  rplF (OSH18_10680): 50S ribosomal protein L6 [K02933]
  rplL (OSH18_14270): 50S ribosomal protein L7/L12 [K02935]
  rplI (OSH18_15365): 50S ribosomal protein L9 [K02939]
  rplJ (OSH18_14265): 50S ribosomal protein L10 [K02864]
  rplK (OSH18_14255): 50S ribosomal protein L11 [K02867]
  rplM (OSH18_10265): 50S ribosomal protein L13 [K02871]
  rplN (OSH18_10705): 50S ribosomal protein L14 [K02874]
  rplO (OSH18_10660): 50S ribosomal protein L15 [K02876]
  rplP (OSH18_10720): 50S ribosomal protein L16 [K02878]
  rplQ (OSH18_10625): 50S ribosomal protein L17 [K02879]
  rplR (OSH18_10675): 50S ribosomal protein L18 [K02881]
  rplS (OSH18_18515): 50S ribosomal protein L19 [K02884]
  rplT (OSH18_03315): 50S ribosomal protein L20 [K02887]
  rplU (OSH18_10080): 50S ribosomal protein L21 [K02888]
  rplV (OSH18_10730): 50S ribosomal protein L22 [K02890]
  rplW (OSH18_10745): 50S ribosomal protein L23 [K02892]
  rplX (OSH18_10700): 50S ribosomal protein L24 [K02895]
  rplY (OSH18_20355): 50S ribosomal protein L25 [K02897]
  rpmA (OSH18_10075): 50S ribosomal protein L27 [K02899]
  rpmB (OSH18_13530): 50S ribosomal protein L28 [K02902]
  rpmC (OSH18_10715): 50S ribosomal protein L29 [K02904]
  rpmD (OSH18_10665): 50S ribosomal protein L30 [K02907]
  rpmE (OSH18_13980): 50S ribosomal protein L31 [K02909]
  rpmF (OSH18_04345): 50S ribosomal protein L32 [K02911]
  rpmG (OSH18_13535): 50S ribosomal protein L33 [K02913]
  rpmH (OSH18_13080): 50S ribosomal protein L34 [K02914]
  rpmI (OSH18_03320): 50S ribosomal protein L35 [K02916]
  rpmJ (OSH18_10650): 50S ribosomal protein L36 [K02919]
